MapMan bin: Lipid metabolism > glycerolipid metabolism > phosphatidylethanolamine biosynthesis > mitochondrial phosphatidylserine decarboxylation pathway > phosphatidylserine-transfer-dependent route > UPS2-Mdm35 phospholipid transfer complex > component Mdm35
Species: Cucumis sativus
Database: MapMan bin assignment (MapMan store resource 536)
Identifier: 5.2.4.3.1.1.2
Parent bin: Lipid metabolism > glycerolipid metabolism > phosphatidylethanolamine biosynthesis > mitochondrial phosphatidylserine decarboxylation pathway > phosphatidylserine-transfer-dependent route > UPS2-Mdm35 phospholipid transfer complex

Genes assigned to this bin (1):
- csav3_6g032120
